Ribosomal scanning and start codon recognition

Organism: Saccharomyces cerevisiae
Source: Reactome R-SCE-72702

Inferred computationally, by protein orthology, from the curated human pathway; names of forms and residue numbers follow that pathway's proteins.

Evidence (PubMed): 592399, 9732867, 641056, 7000367

Parent pathway: Cap-dependent Translation Initiation

Steps in order:

(1) Ribosomal scanning
Equation: ATP + 48S complex → Pi + ADP + 48S complex
Takes place in: cytosol
Catalysed by: eIF1, translation initiation factor activity
Positive regulators: ATP
Where:
  48S complex = complex of Ghost homologue of mRNA, 43S complex, Homologues of EIF4B, eIF4F, TIF3(2-248)
  43S complex = complex of TIF11, 40S ribosomal complex, eIF3 subunits complex, ternary complex
  40S ribosomal complex = complex of Homologues of RPS24, RPS10B(1-165), Homologues of RPS11, Homologues of RPS18, RPS20(2-119), Ghost homologue of 18S rRNA, Ghost homologue of RPS27A(77-156), Homologues of RPS28, Homologues of RPS16, Homologues of RPS19, Homologues of RPS6, Homologues of RPS17, RPS7A(1-194), RPS9B(2-194), RPS4X,RPS4Y1,RPS4Y2, RPS22A, RPS2(1-293), RPS26A(2-115), RPS5(1-204), RPS15(2-145), RPS14B(2-151), RPS21B(1-83), RPS12(2-132), Homologues of RPS8, Homologues of RPS25, RPS3(2-243), RPS13, RPS1B(2-264), RPS0A(2-295), Ghost homologue of FAU, RPS29A, RPS27,RPS27L, Homologues of RPS23
  Homologues of RPS24 = any of RPS24A(1-133), RPS24B(1-133)
  Homologues of RPS11 = any of RPS11A(2-158), RPS11B(2-158)
  Homologues of RPS18 = any of RPS18A(2-152), RPS18B(2-152)
  Homologues of RPS28 = any of RPS28B(1-69), RPS28A(1-69)
  Homologues of RPS16 = any of RPS16A(2-146), RPS16B(2-146)
  Homologues of RPS19 = any of RPS19A(2-145), RPS19B(2-145)
  Homologues of RPS6 = any of RPS6A(1-249), RPS6B(1-249)
  Homologues of RPS17 = any of RPS17A(2-135), RPS17B(2-135)
  RPS4X,RPS4Y1,RPS4Y2 = any of Homologues of RPS4X, Homologues of RPS4Y1
  Homologues of RPS4X = any of RPS4A(2-263), RPS4B(2-263)
  Homologues of RPS4Y1 = any of RPS4A(1-263), RPS4B(1-263)
  Homologues of RPS8 = any of RPS8A(2-208), RPS8B(2-208)
  Homologues of RPS25 = any of RPS25B(1-125), RPS25A(1-125)
  RPS27,RPS27L = any of RPS27B(2-84), Homologues of RPS27L
  Homologues of RPS27L = any of RPS27A(1-84), RPS27B(1-84)
  Homologues of RPS23 = any of RPS23A(2-143), RPS23B(2-143)
  eIF3 subunits complex = complex of TIF34, RPG1, TIF35, CSN9, PRT1, Ghost homologue of EIF3L, HCR1, Ghost homologue of EIF3K, NIP1, Ghost homologue of EIF3F, Ghost homologue of EIF3H, Ghost homologue of EIF3D, Ghost homologue of EIF3E
  ternary complex = complex of eIF2:GTP, Met-tRNAi
  eIF2:GTP = complex of EIF2S1:EIF2S2:EIF2S3, GTP
  EIF2S1:EIF2S2:EIF2S3 = complex of SUI2(1-315), EIF2S3 (GCD11), SUI3(2-333)
  Homologues of EIF4B = any of TIF3(1-611), NOP13
  eIF4F = complex of eIF4A subunits complex, Homologues of EIF4G1, CDC33
  eIF4A subunits complex = complex of EIF4A2 (TIF1), EIF4A1 (TIF1)
  Homologues of EIF4G1 = any of TIF4631, TIF4632
Evidence (PubMed): 592399, 9045610, 641056, 10364207, 8943342, 7000367
Follows, from another pathway: Formation of translation initiation complexes containing mRNA that does not circularize (in Translation initiation complex formation)
Leads to: step 2

(2) Start codon recognition
Equation: EIF2S1:EIF2S2:EIF2S3 + EIF5 (TIF5) + TIF11 + 48S complex + eIF1 → EIF2S1:EIF2S2:EIF2S3 + EIF5 (TIF5) + TIF11 + 48S complex + eIF1
Takes place in: cytosol
Catalysed by: eIF1, translation initiation factor activity
Evidence (PubMed): 9732867

Members (61): CDC33, CSN9, GCD11, HCR1, NIP1, NOP13, PRT1, RPG1, RPS0A, RPS10B, RPS11A, RPS11B, RPS12, RPS13, RPS14B, RPS15, RPS16A, RPS16B, RPS17A, RPS17B, RPS18A, RPS18B, RPS19A, RPS19B, RPS1B, RPS2, RPS20, RPS21B, RPS22A, RPS23A, RPS23B, RPS24A, RPS24B, RPS25A, RPS25B, RPS26A, RPS27A, RPS27B, RPS28A, RPS28B, RPS29A, RPS3, RPS4A, RPS4B, RPS5, RPS6A, RPS6B, RPS7A, RPS8A, RPS8B, RPS9B, SUI2, SUI3, TIF1, TIF11, TIF3, TIF34, TIF35, TIF4631, TIF4632, TIF5